Glycogen metabolism in Cebus imitator

Class: Glycan biosynthesis. Proteins placed by automatic annotation (unreviewed entries).

Other members. Genes: PHKA1 (A0A2K5PB29), PHKB (A0A2K5R9I0), PHKA2 (A0A2K5SHS0)
